RNA processing > pre-RNA group-I/-II intron splicing > CFM-type RNA splicing factor activities > plastidial CFM-type RNA splicing factor activities > RNA splicing factor *(CFM3)
Solanum tuberosum, MapMan bin assignment (Mercator4 v7, UniTato)

Identifier: 15.2.4.2.5
Parent bin: RNA processing > pre-RNA group-I/-II intron splicing > CFM-type RNA splicing factor activities > plastidial CFM-type RNA splicing factor activities

Genes assigned to this bin (1):
- Soltu.DM.09G025760
